Organism: Methylocystis heyeri. Proteins placed by automatic annotation (unreviewed entries).

Other members. Genes: H2LOC_011075 (A0A6B8KCP1)

Pathway: S-adenosyl-L-methionine biosynthesis (amino-acid biosynthesis) in Methylocystis heyeri.
